Organism: Carica papaya
Source: PapayaCyc enzyme list, placed on PMN pathways by enzyme name (computationally predicted pathway/genome database)

Reactions in order:
1. (2E,6E)-farnesyl diphosphate + 4 3-methylbut-3-en-1-yl diphosphate => all-trans-heptaprenyl diphosphate + 4 diphosphate (EC 2.5.1.30)
   enzyme: heptaprenyl diphosphate synthase, encoded by EVM.TU.SUPERCONTIG_11.165, EVM.TU.SUPERCONTIG_112.29, EVM.TU.SUPERCONTIG_1272.2

Genes (3): EVM.TU.SUPERCONTIG_11.165, EVM.TU.SUPERCONTIG_112.29, EVM.TU.SUPERCONTIG_1272.2

This is the pathway heptaprenyl diphosphate biosynthesis

Identifier: PWY-5807
Pathway class: All-trans Polyprenyl Diphosphate Biosynthesis
Linked pathways: (2E,6E)-farnesyl diphosphate -> trans, trans-farnesyl diphosphate biosynthesis
Evidence in the reference record: computational

Summary (from the reference record of this pathway):
In this pathway multiple units of isopentenyl diphosphate (IPP) undergo a series of polymerizations to form a polyisoprenoid chain.

The sequential addition of isoprenyl units to (2E,6E)-farnesyl diphosphate is performed by polyprenyl diphosphate synthase enzymes such as the Escherichia coli enzyme octaprenyl diphosphate synthase.

Additional isoprenoid units are added to a maximal length that is determined by the specific enzyme. Most organisms generate polyprenyl chains of predominantly one length. Once completed, the polyprenyl chain is incorporated into other molecules, such as quinones. The enzyme that attaches the polyprenyl chain to the quinone precursor molecule does not have a preference towards a particular length. Thus, the length of the polyprenyl chain in the mature quinone molecule is determined by the predominant polyprenyl diphosphate synthase enzyme of the organism.

In most organisms there is one type of a predominant quinone, with a specific polyprenyl chain length. However, most organisms also have minor amounts of quinones with a different polyprenyl chain length.

Organisms whose main quinone contains a chain of 7 isoprenyl units include some Gram-negative bacteria (for example, the gliding bacterium Flexibacter elegans and the phototroph Allochromatium vinosum strain D), but mostly Gram-positive bacteria, such as many members of the Bacillus, Staphylococcus and Listeria genera. For a review detailing the polyprenyl chain length in different bacteria, see [PMID 7022156].
